Phosphatidylinositol phosphate biosynthesis in Cellulomonas gelida

Class: Phospholipid metabolism. Proteins placed by automatic annotation (unreviewed entries).

Member. Genes: CGE01nite_15280 (A0A4Y3KJS6)
  a CDP-1,2-diacyl-sn-glycerol + 1D-myo-inositol 3-phosphate = a 1,2-diacyl-sn-glycero-3-phospho-(1D-myo-inositol-3-phosphate) + CMP + H(+) [RHEA:60504]
  1,2-di-(9Z-octadecenoyl)-sn-glycero-3-cytidine-5'-diphosphate + 1D-myo-inositol 3-phosphate = 1,2-di-(9Z-octadecenoyl)-sn-glycero-3-phospho-(1D-myo-inositol-3-phosphate) + CMP + H(+) [RHEA:61216]
